Organism: Enterococcus dispar ATCC 51266. Proteins placed by automatic annotation (unreviewed entries).

Other members. Genes: OMK_02202 (S0KJ41), OMK_02288 (S1NKR7)

Pathway: menaquinone biosynthesis (quinol/quinone metabolism) in Enterococcus dispar ATCC 51266.
